Organism: Stieleria marina. Proteins placed by automatic annotation (unreviewed entries).

Sub-pathway: AMP from IMP
Step 1 of 2: adenylosuccinate synthase (EC 6.3.4.4). Genes: purA (K239x_53520, A0A517P1S5)
  IMP + L-aspartate + GTP = N(6)-(1,2-dicarboxyethyl)-AMP + GDP + phosphate + 2 H(+) [RHEA:15753]
Step 2 of 2: adenylosuccinate lyase (EC 4.3.2.2). Genes: purB (K239x_35340, A0A517NWS0)
  N(6)-(1,2-dicarboxyethyl)-AMP = fumarate + AMP [RHEA:16853]
  (2S)-2-[5-amino-1-(5-phospho-beta-D-ribosyl)imidazole-4-carboxamido]succinate = 5-amino-1-(5-phospho-beta-D-ribosyl)imidazole-4-carboxamide + fumarate [RHEA:23920]

Pathway: AMP biosynthesis via de novo pathway (purine metabolism) in Stieleria marina.
